Helicoverpa zea single nucleopolyhedrovirus HS-18
=================================================

Carbohydrate-active enzymes of this genome, by CAZy family (locus or protein name [GenBank protein]).
Taxonomy ID: 10468
Lineage: Viruses; Viruses incertae sedis; Naldaviricetes; Lefavirales; Baculoviridae; Alphabaculovirus; Alphabaculovirus helarmigerae
Glycoside Hydrolases (GH) in 1 proteins; GlycosylTransferases (GT) in 2 proteins; Polysaccharide Lyases (PL) in 1 proteins; Auxiliary Activitys (AA) in 1 proteins; Carbohydrate-Binding Modules (CBM) in 3 proteins

GH18
  HzsnnVgp041 [AHN05416.1]
GT1
  HzsnnVgp130 [AHN05505.1]
GT8
  HzsnnVgp100 [AHN05475.1]
PL23
  HzsnnVgp099 [AHN05474.1]
AA10
  HzsnnVgp059 [AHN05434.1]
CBM14
  HzsnnVgp012 [AHN05387.1]
  HzsnnVgp078 [AHN05453.1]
  HzsnnVgp086 [AHN05461.1]